Organism: Saimiri boliviensis boliviensis. Proteins placed by automatic annotation (unreviewed entries).

Member: Delta(14)-sterol reductase (EC 1.3.1.70). Genes: ENSSBOG00000021045.1 (A0A2K6SLL8)
  4,4-dimethyl-5alpha-cholesta-8,24-dien-3beta-ol + NADP(+) = 4,4-dimethyl-5alpha-cholesta-8,14,24-trien-3beta-ol + NADPH + H(+) [RHEA:18561]
  5alpha-cholest-8,14-dien-3beta-ol + NADPH + H(+) = 5alpha-cholest-8-en-3beta-ol + NADP(+) [RHEA:46456]
  4,4-dimethyl-8,14-cholestadien-3beta-ol + NADPH + H(+) = 4,4-dimethyl-5alpha-cholest-8-en-3beta-ol + NADP(+) [RHEA:46812]
Member: diphosphomevalonate decarboxylase (EC 4.1.1.33). Genes: ENSSBOG00000024849.1 (A0A2K6T9H6)
  (R)-5-diphosphomevalonate + ATP = isopentenyl diphosphate + ADP + CO2 + phosphate [RHEA:23732]
Member: 7-dehydrocholesterol reductase (EC 1.3.1.21); cholesterol-5,6-oxide hydrolase (EC 3.3.2.11). Genes: ENSSBOG00000034440.1 (A0A2K6UXN7)
  cholesterol + NADP(+) = 7-dehydrocholesterol + NADPH + H(+) [RHEA:23984]
  7-dehydrodesmosterol + NADPH + H(+) = desmosterol + NADP(+) [RHEA:46740]
  5,6beta-epoxy-5beta-cholestan-3beta-ol + H2O = 5alpha-cholestane-3beta,5,6beta-triol [RHEA:15113]
  5,6alpha-epoxy-5alpha-cholestan-3beta-ol + H2O = 5alpha-cholestane-3beta,5,6beta-triol [RHEA:11964]
Member: Delta(14)-sterol reductase (EC 1.3.1.70). Genes: ENSSBOG00000032928.1 (A0A2K6UNV5)
  5alpha-cholest-8,14-dien-3beta-ol + NADPH + H(+) = 5alpha-cholest-8-en-3beta-ol + NADP(+) [RHEA:46456]
  4,4-dimethyl-5alpha-cholesta-8,24-dien-3beta-ol + NADP(+) = 4,4-dimethyl-5alpha-cholesta-8,14,24-trien-3beta-ol + NADPH + H(+) [RHEA:18561]
  4,4-dimethyl-8,14-cholestadien-3beta-ol + NADPH + H(+) = 4,4-dimethyl-5alpha-cholest-8-en-3beta-ol + NADP(+) [RHEA:46812]
Member: Delta(14)-sterol reductase (EC 1.3.1.70). Genes: ENSSBOG00000021045.1 (A0A2K6SLM5)
  5alpha-cholest-8,14-dien-3beta-ol + NADPH + H(+) = 5alpha-cholest-8-en-3beta-ol + NADP(+) [RHEA:46456]
  4,4-dimethyl-8,14-cholestadien-3beta-ol + NADPH + H(+) = 4,4-dimethyl-5alpha-cholest-8-en-3beta-ol + NADP(+) [RHEA:46812]
  4,4-dimethyl-5alpha-cholesta-8,24-dien-3beta-ol + NADP(+) = 4,4-dimethyl-5alpha-cholesta-8,14,24-trien-3beta-ol + NADPH + H(+) [RHEA:18561]
Member: Delta(14)-sterol reductase (EC 1.3.1.70). Genes: ENSSBOG00000032928.1 (A0A2K6UNN7)
  4,4-dimethyl-8,14-cholestadien-3beta-ol + NADPH + H(+) = 4,4-dimethyl-5alpha-cholest-8-en-3beta-ol + NADP(+) [RHEA:46812]
  4,4-dimethyl-5alpha-cholesta-8,24-dien-3beta-ol + NADP(+) = 4,4-dimethyl-5alpha-cholesta-8,14,24-trien-3beta-ol + NADPH + H(+) [RHEA:18561]
  5alpha-cholest-8,14-dien-3beta-ol + NADPH + H(+) = 5alpha-cholest-8-en-3beta-ol + NADP(+) [RHEA:46456]

Pathway: cholesterol biosynthesis (steroid biosynthesis) in Saimiri boliviensis boliviensis.
